L-leucine biosynthesis in Paracoccus tegillarcae

Class: Amino-acid biosynthesis. Proteins placed by automatic annotation (unreviewed entries).

Sub-pathway: L-leucine from 3-methyl-2-oxobutanoate
Step 1 of 4: 2-isopropylmalate synthase (EC 2.3.3.13). Genes: leuA (CUV01_14525, A0A2K9EJ82)
  3-methyl-2-oxobutanoate + acetyl-CoA + H2O = (2S)-2-isopropylmalate + CoA + H(+) [RHEA:21524]
Step 2 of 4: 3-isopropylmalate dehydratase (EC 4.2.1.33). Genes: leuC (CUV01_10590, A0A2K9ELP5), leuD (CUV01_10580, A0A2K9EWV2)
  (2R,3S)-3-isopropylmalate = (2S)-2-isopropylmalate [RHEA:32287]
Step 3 of 4: 3-isopropylmalate dehydrogenase (EC 1.1.1.85). Genes: leuB (CUV01_07360, A0A2K9ELF5)
  (2R,3S)-3-isopropylmalate + NAD(+) = 4-methyl-2-oxopentanoate + CO2 + NADH [RHEA:32271]
Step 4 of 4: branched-chain-amino-acid transaminase (EC 2.6.1.42). Genes: ilvE (CUV01_04770, A0A2K9EME8)
  L-valine + 2-oxoglutarate = 3-methyl-2-oxobutanoate + L-glutamate [RHEA:24813]
  L-leucine + 2-oxoglutarate = 4-methyl-2-oxopentanoate + L-glutamate [RHEA:18321]
  L-isoleucine + 2-oxoglutarate = (S)-3-methyl-2-oxopentanoate + L-glutamate [RHEA:24801]
